Organism: Microbacterium rhizomatis. Proteins placed by automatic annotation (unreviewed entries).

Sub-pathway: UDP from UMP (UMPK route)
Step 1 of 1: UMP kinase (EC 2.7.4.22). Genes: pyrH (F6B43_03390, A0A5J5J7E3)
  UMP + ATP = UDP + ADP [RHEA:24400]

Sub-pathway: CTP from UDP
Step 2 of 2: CTP synthase (glutamine hydrolyzing) (EC 6.3.4.2). Genes: pyrG (F6B43_04920, A0A5J5J4M8)
  UTP + L-glutamine + ATP + H2O = CTP + L-glutamate + ADP + phosphate + 2 H(+) [RHEA:26426]
  UTP + NH4(+) + ATP = CTP + ADP + phosphate + 2 H(+) [RHEA:16597]
  L-glutamine + H2O = L-glutamate + NH4(+) [RHEA:15889]

Pathway: CTP biosynthesis via de novo pathway (pyrimidine metabolism) in Microbacterium rhizomatis.
